UDP-N-acetyl-alpha-D-glucosamine biosynthesis in Prunella himalayana

Class: Nucleotide-sugar biosynthesis. Proteins placed by automatic annotation (unreviewed entries).

Sub-pathway: N-acetyl-alpha-D-glucosamine 1-phosphate from alpha-D-glucosamine 6-phosphate (route I)
Step 1 of 2: glucosamine-phosphate N-acetyltransferase (EC 2.3.1.4). Genes: Gnpnat1 (PRUHIM_R01462, A0A7K5RAE5)
  D-glucosamine 6-phosphate + acetyl-CoA = N-acetyl-D-glucosamine 6-phosphate + CoA + H(+) [RHEA:10292]
Step 2 of 2: phosphoacetylglucosamine mutase (EC 5.4.2.3). Genes: Pgm3 (PRUHIM_R13448, A0A7K5QCQ8)
  N-acetyl-alpha-D-glucosamine 1-phosphate = N-acetyl-D-glucosamine 6-phosphate [RHEA:23804]

Sub-pathway: alpha-D-glucosamine 6-phosphate from D-fructose 6-phosphate
Step 1 of 1: glutamine--fructose-6-phosphate transaminase (isomerizing) (EC 2.6.1.16). Genes: Gfpt2 (PRUHIM_R11839, A0A7K5QPX0)
  D-fructose 6-phosphate + L-glutamine = D-glucosamine 6-phosphate + L-glutamate [RHEA:13237]
